procollagen hydroxylation and glycosylation in Chordaria linearis
Subsystem of phaeogem Chordaria linearis, a genome-scale metabolic model of Chordaria linearis. It holds 5 reactions and 23 genes.

1. collagen proline hydroxylase
   a [procollagen]-L-proline + 2-oxoglutarate + dioxygen -> a [procollagen] trans 4-hyroxy-L-proline + succinate + CO2  (cytosol)
   Genes: (C_linearis_contig67_14029_1) or (C_linearis_contig7_14414_1) or (C_linearis_contig53_12233_1) or (C_linearis_contig97_17064_1) or (C_linearis_contig7_14413_1) or (C_linearis_contig8_15565_1) or (C_linearis_contig11_1310_1) or (C_linearis_contig63_13600_1) or (C_linearis_contig35_8960_1) or (C_linearis_contig11_1310_1 and C_linearis_contig9_16620_1) or (C_linearis_contig1_366_1) or (C_linearis_contig49_11439_1) or (C_linearis_contig21_5463_1 and C_linearis_contig7_14413_1 and C_linearis_contig7_14414_1) or (C_linearis_contig7_14413_1 and C_linearis_contig7_14414_1) or (C_linearis_contig21_5463_1) or (C_linearis_contig1_325_1) or (C_linearis_contig9_16620_1) or (C_linearis_contig81_15946_1)

2. L-lysine-[procollagen],2-oxoglutarate:oxygen oxidoreductase (5-hydroxylating)
   a [procollagen]-L-lysine + dioxygen + 2-oxoglutarate -> a [procollagen]-(5R)-5-hydroxy-L-lysine + CO2 + succinate  (cytosol)
   Genes: (C_linearis_contig5_11645_1) or (C_linearis_contig99_17192_1) or (C_linearis_contig95_17004_1)

3. UDP galactose-collagen galactosyltransferase
   UDP-α-D-galactose + a [procollagen]-(5R)-5-hydroxy-L-lysine -> a [procollagen]-(5R)-5-O-(β-D-galactosyloxy)-L-lysine + H+ + UDP  (cytosol)
   Genes: (C_linearis_contig7_14341_1) or (C_linearis_contig5_11645_1) or (C_linearis_contig16_3643_1)

4. UDP-glucose-collagenglucosyltransferase
   UDP-α-D-glucose + a [procollagen]-(5R)-5-O-(β-D-galactosyloxy)-L-lysine -> a [procollagen]-(5R)-5-O-[α-D-glucosyl-(1→2)-β-D-galactosyl]-5-hydroxy-L-lysine + UDP + H+  (cytosol)
   Genes: C_linearis_contig5_11645_1

5. 2-O-alpha-D-glucopyranosyl-5-O-alpha-D-galactopyranosylhydroxy-L-lysine glucohydrolase
   a [procollagen]-(5R)-5-O-[α-D-glucosyl-(1→2)-β-D-galactosyl]-5-hydroxy-L-lysine + H2O -> a [procollagen]-(5R)-5-O-(β-D-galactosyloxy)-L-lysine + D-glucopyranose  (cytosol)
   Genes: (C_linearis_contig27_6768_1 and C_linearis_contig27_6765_1) or (C_linearis_contig135_2667_1)

Genes: C_linearis_contig67_14029_1, C_linearis_contig7_14414_1, C_linearis_contig53_12233_1, C_linearis_contig97_17064_1, C_linearis_contig7_14413_1, C_linearis_contig8_15565_1, C_linearis_contig11_1310_1, C_linearis_contig63_13600_1, C_linearis_contig35_8960_1, C_linearis_contig9_16620_1, C_linearis_contig1_366_1, C_linearis_contig49_11439_1, C_linearis_contig21_5463_1, C_linearis_contig1_325_1, C_linearis_contig81_15946_1, C_linearis_contig27_6768_1, C_linearis_contig27_6765_1, C_linearis_contig135_2667_1, C_linearis_contig7_14341_1, C_linearis_contig5_11645_1, C_linearis_contig16_3643_1, C_linearis_contig99_17192_1, C_linearis_contig95_17004_1